# Cell wall organisation > pectin > rhamnogalacturonan I > modification and degradation > glycosyltransferase (MUCI70)

Organism: Beta vulgaris
Source: MapMan bin assignment (PLAZA 5.0)

Genes assigned to this bin (2):
- EL10Ac4g08176
- EL10Ac8g20386

Identifier: 21.3.2.2.5
Parent bin: Cell wall organisation > pectin > rhamnogalacturonan I > modification and degradation
